Galactose metabolism - Xylophilus sp. GOD-11R
KEGG pathway xyg00052
Organism: Xylophilus sp. GOD-11R (Prokaryotes > Bacteria > Betaproteobacteria > Xylophilus)
Projected from a reference pathway through KEGG orthologs, so not all of it need apply to this organism.
Class: Metabolism > Carbohydrate metabolism

Reactions:
* UDP-alpha-D-galactose <=> UDP-glucose. UDP-glucose <=> UDP-alpha-D-galactose (R00291, EC 5.1.3.2). Catalysed by UDP-glucose 4-epimerase: galE (R9X41_05400).
* D-Galactonate => 2-Dehydro-3-deoxy-D-galactonate. D-Galactonate <=> 2-Dehydro-3-deoxy-D-galactonate + H2O (R03033, EC 4.2.1.6). Catalysed by galactonate dehydratase: R9X41_00460.
* alpha-D-Glucose <=> alpha-D-Glucose 6-phosphate. ATP + alpha-D-Glucose <=> ADP + alpha-D-Glucose 6-phosphate (R01786, EC 2.7.1.2). Catalysed by glucokinase: R9X41_20370.
* D-Glucose 1-phosphate <=> UDP-glucose. UTP + D-Glucose 1-phosphate <=> Diphosphate + UDP-glucose (R00289, EC 2.7.7.9). Catalysed by UTP--glucose-1-phosphate uridylyltransferase: galU (R9X41_05265).
